Coenzyme M biosynthesis in Methanosarcina spelaei

Class: Cofactor biosynthesis. Proteins placed by automatic annotation (unreviewed entries).

Member: cysteate synthase (EC 2.5.1.76). Genes: ASJ81_09730 (A0A2A2HQA5)
  O-phospho-L-serine + sulfite + H(+) = L-cysteate + phosphate [RHEA:26486]
